MapMan bin: Protein translocation > chloroplast > inner envelope TIC translocation system > AAA-ATPase motor complex
Species: Micromonas commoda
Database: MapMan bin assignment (PLAZA 5.0)
Identifier: 23.1.3.4
Parent bin: Protein translocation > chloroplast > inner envelope TIC translocation system
Child terms with annotated genes: Protein translocation > chloroplast > inner envelope TIC translocation system > AAA-ATPase motor complex > FtsH12-FtsHi subcomplex (1); Protein translocation > chloroplast > inner envelope TIC translocation system > AAA-ATPase motor complex > malate dehydrogenase component (1)

Protein translocation > chloroplast > inner envelope TIC translocation system > AAA-ATPase motor complex > FtsH12-FtsHi subcomplex (1):
MCO04G023

Protein translocation > chloroplast > inner envelope TIC translocation system > AAA-ATPase motor complex > malate dehydrogenase component (1):
- MCO09G285
